CDP-diacylglycerol biosynthesis in Anaerobiospirillum thomasii

Class: Phospholipid metabolism. Proteins placed by automatic annotation (unreviewed entries).

Sub-pathway: CDP-diacylglycerol from sn-glycerol 3-phosphate
Step 1 of 3: glycerol-3-phosphate 1-O-acyltransferase (EC 2.3.1.15). Genes: plsB (NCTC13093_00361, A0A2X0VHQ6)
  sn-glycerol 3-phosphate + an acyl-CoA = a 1-acyl-sn-glycero-3-phosphate + CoA [RHEA:15325]
Step 3 of 3: phosphatidate cytidylyltransferase (EC 2.7.7.41). Genes: cdsA (NCTC13093_01101, A0A2X0WW30)
  a 1,2-diacyl-sn-glycero-3-phosphate + CTP + H(+) = a CDP-1,2-diacyl-sn-glycerol + diphosphate [RHEA:16229]
